7,8-dihydroneopterin triphosphate biosynthesis in Aquisalibacillus elongatus

Class: Cofactor biosynthesis. Proteins placed by automatic annotation (unreviewed entries).

Sub-pathway: 7,8-dihydroneopterin triphosphate from GTP
Step 1 of 1: GTP cyclohydrolase I (EC 3.5.4.16). Genes: folE2 (EDC24_0768, A0A3N5C8L2)
  GTP + H2O = 7,8-dihydroneopterin 3'-triphosphate + formate + H(+) [RHEA:17473]
